One subsystem of AGORA2 Staphylococcus warneri L37603, a genome-scale metabolic model of Staphylococcus warneri L37603, version 2.01: 4 reactions and 6 genes.

- 7alpha,12alpha-Dihydroxy-3-oxochol-4-enoate <=> H2O + 12alpha-Hydroxy-3-oxochola-4,6-dienoate in the cytosol. 7alpha,12alpha-dihydroxy-3-oxochol-4-enoate hydro-lyase, encoded by eno [WP_002450894.1].
- Glycodeoxycholic Acid + H2O => deoxycholic acid + Glycine + H+ in the extracellular space. Glycodeoxycholate hydrolysis by bile salt hydrolase (EC 3.5.1.24), encoded by STAWA0001_RS03180 or WP_002452045.1 or WP_002451929.1.
- 3alpha,7alpha,12alpha,24-Tetrahydroxy-5beta-cholestanoyl-CoA + NAD+ <=> 3alpha,7alpha,12alpha-trihydroxy-24-oxo-5beta-cholestan-26-oyl-CoA(4-) + H+ + NADH in the cytosol. rxn03289, encoded by WP_002450253.1 or STAWA0001_RS00785.
- H2O + Taurodeoxycholic acid => deoxycholic acid + Taurine in the extracellular space. Taurodeoxycholate hydrolysis by bile salt hydrolase (EC 3.5.1.24), encoded by WP_002452045.1 or WP_002451929.1 or STAWA0001_RS03180.

Subsystem: Bile acid metabolism